A KEGG organism pathway
Organism: Fibrella aestuarina (Prokaryotes > Bacteria > Bacteroidota > Fibrella)
The steps and any description are KEGG's general ones. This genome's genes are matched to them by orthology.

Reaction sequence 1:
(1) alpha-D-Glucose => alpha-D-Glucose 6-phosphate. ATP + alpha-D-Glucose <=> ADP + alpha-D-Glucose 6-phosphate (R01786, EC 2.7.1.2). Catalysed by glucokinase: nagC (FAES_2368), FAES_2373, FAES_2732, FAES_3605, FAES_4937.
(2) alpha-D-Glucose 6-phosphate <=> D-Fructose 6-phosphate (R13199, EC 5.3.1.9). Catalysed by glucose-6-phosphate isomerase: FAES_4456.
(3) D-Fructose 6-phosphate => D-Fructose 1,6-bisphosphate. ATP + D-Fructose 6-phosphate <=> ADP + D-Fructose 1,6-bisphosphate (R00756, EC 2.7.1.11). Catalysed by 6-phosphofructokinase 1: FAES_0429; 6-phosphofructokinase 2: FAES_0406.
(4) D-Fructose 1,6-bisphosphate <=> Glycerone phosphate + D-Glyceraldehyde 3-phosphate (R01068, EC 4.1.2.13). Catalysed by fructose-bisphosphate aldolase, class II: FAES_3830.
(5) Glycerone phosphate <=> D-Glyceraldehyde 3-phosphate. D-Glyceraldehyde 3-phosphate <=> Glycerone phosphate (R01015, EC 5.3.1.1). Catalysed by triosephosphate isomerase (TIM): FAES_1251.
(6) D-Glyceraldehyde 3-phosphate <=> 3-Phospho-D-glyceroyl phosphate. D-Glyceraldehyde 3-phosphate + Orthophosphate + NAD+ <=> 3-Phospho-D-glyceroyl phosphate + NADH + H+ (R01061, EC 1.2.1.12). Catalysed by glyceraldehyde 3-phosphate dehydrogenase (phosphorylating): FAES_3167, FAES_3443.
(7) 3-Phospho-D-glyceroyl phosphate <=> 3-Phospho-D-glycerate. ATP + 3-Phospho-D-glycerate <=> ADP + 3-Phospho-D-glyceroyl phosphate (R01512, EC 2.7.2.3). Catalysed by phosphoglycerate kinase: FAES_0601.
(8) 3-Phospho-D-glycerate <=> 2-Phospho-D-glycerate. 2-Phospho-D-glycerate <=> 3-Phospho-D-glycerate (R01518, EC 5.4.2.11, 5.4.2.12). Catalysed by 2,3-bisphosphoglycerate-dependent phosphoglycerate mutase: FAES_0040; 2,3-bisphosphoglycerate-independent phosphoglycerate mutase: FAES_1213.
(9) 2-Phospho-D-glycerate <=> Phosphoenolpyruvate. 2-Phospho-D-glycerate <=> Phosphoenolpyruvate + H2O (R00658, EC 4.2.1.11). Catalysed by enolase 1/2/3: FAES_1210.
(10) Phosphoenolpyruvate => Pyruvate. ATP + Pyruvate <=> ADP + Phosphoenolpyruvate (R00200, EC 2.7.1.40). Catalysed by pyruvate kinase: FAES_0835.

Reaction sequence 2:
(1) Oxaloacetate => Phosphoenolpyruvate. ATP + Oxaloacetate <=> ADP + Phosphoenolpyruvate + CO2 (R00341, EC 4.1.1.49). Catalysed by phosphoenolpyruvate carboxykinase (ATP): pckA (FAES_5257).
(2) Phosphoenolpyruvate <=> 2-Phospho-D-glycerate. Reaction R00658 (FAES_1210), as in step 9 of reaction sequence 1.
(3) 2-Phospho-D-glycerate <=> 3-Phospho-D-glycerate. Reaction R01518 (FAES_0040, FAES_1213), as in step 8 of reaction sequence 1.
(4) 3-Phospho-D-glycerate <=> 3-Phospho-D-glyceroyl phosphate. Reaction R01512 (FAES_0601), as in step 7 of reaction sequence 1.
(5) 3-Phospho-D-glyceroyl phosphate <=> D-Glyceraldehyde 3-phosphate. Reaction R01061 (FAES_3167, FAES_3443), as in step 6 of reaction sequence 1.
(6) D-Glyceraldehyde 3-phosphate <=> Glycerone phosphate. Reaction R01015 (FAES_1251), as in step 5 of reaction sequence 1.
(7) Glycerone phosphate + D-Glyceraldehyde 3-phosphate <=> D-Fructose 1,6-bisphosphate. Reaction R01068 (FAES_3830), as in step 4 of reaction sequence 1.
(8) D-Fructose 1,6-bisphosphate => D-Fructose 6-phosphate. D-Fructose 1,6-bisphosphate + H2O <=> D-Fructose 6-phosphate + Orthophosphate (R00762, EC 3.1.3.11). Catalysed by fructose-1,6-bisphosphatase I: FAES_5256.

Reaction sequence 3:
(1) Pyruvate + Thiamin diphosphate => 2-(alpha-Hydroxyethyl)thiamine diphosphate. Pyruvate + Thiamin diphosphate <=> 2-(alpha-Hydroxyethyl)thiamine diphosphate + CO2 (R00014, EC 1.2.4.1). Catalysed by pyruvate dehydrogenase E1 component subunit alpha: FAES_1145; pyruvate dehydrogenase E1 component subunit beta: FAES_4625.
(2) 2-(alpha-Hydroxyethyl)thiamine diphosphate + Enzyme N6-(lipoyl)lysine <=> [Dihydrolipoyllysine-residue acetyltransferase] S-acetyldihydrolipoyllysine + Thiamin diphosphate (R03270, EC 1.2.4.1). Catalysed by pyruvate dehydrogenase E1 component subunit alpha: FAES_1145; pyruvate dehydrogenase E1 component subunit beta: FAES_4625.
(3) [Dihydrolipoyllysine-residue acetyltransferase] S-acetyldihydrolipoyllysine <=> Acetyl-CoA + Enzyme N6-(dihydrolipoyl)lysine. Acetyl-CoA + Enzyme N6-(dihydrolipoyl)lysine <=> CoA + [Dihydrolipoyllysine-residue acetyltransferase] S-acetyldihydrolipoyllysine (R02569, EC 2.3.1.12). Catalysed by pyruvate dehydrogenase E2 component (dihydrolipoyllysine-residue acetyltransferase): FAES_2088.
* Alternative to steps 1-3: Pyruvate => Acetyl-CoA. Pyruvate + CoA + NAD+ <=> Acetyl-CoA + CO2 + NADH + H+ (R00209, EC 1.2.1.104). Catalysed by pyruvate dehydrogenase E1 component subunit alpha: FAES_1145; pyruvate dehydrogenase E1 component subunit beta: FAES_4625; dihydrolipoyl dehydrogenase: FAES_1037, FAES_1864; pyruvate dehydrogenase E2 component (dihydrolipoyllysine-residue acetyltransferase): FAES_2088.
(4) Enzyme N6-(dihydrolipoyl)lysine <=> Enzyme N6-(lipoyl)lysine. Enzyme N6-(dihydrolipoyl)lysine + NAD+ <=> Enzyme N6-(lipoyl)lysine + NADH + H+ (R07618, EC 1.8.1.4). Catalysed by dihydrolipoyl dehydrogenase: FAES_1037, FAES_1864.

Further reactions:
* alpha-D-Glucose <=> beta-D-Glucose (R01602, EC 5.1.3.3). Catalysed by aldose 1-epimerase: FAES_3777, mro (FAES_4617).
* beta-D-Glucose => beta-D-Glucose 6-phosphate. ATP + beta-D-Glucose <=> ADP + beta-D-Glucose 6-phosphate (R01600, EC 2.7.1.2). Catalysed by glucokinase: nagC, FAES_2373, FAES_2732, FAES_3605, FAES_4937.
* alpha-D-Glucose 6-phosphate <=> beta-D-Glucose 6-phosphate (R02739, EC 5.3.1.9). Catalysed by glucose-6-phosphate isomerase: FAES_4456.
* alpha-D-Glucose 6-phosphate <=> beta-D-Fructose 6-phosphate (R02740, EC 5.3.1.9). Catalysed by glucose-6-phosphate isomerase: FAES_4456.
* D-Glyceraldehyde 3-phosphate => 3-Phospho-D-glycerate. D-Glyceraldehyde 3-phosphate + NADP+ + H2O <=> 3-Phospho-D-glycerate + NADPH + H+ (R01058, EC 1.2.1.9). Catalysed by glyceraldehyde-3-phosphate dehydrogenase (NADP+): FAES_3061.
* Acetate => Acetyl-CoA. ATP + Acetate + CoA <=> AMP + Diphosphate + Acetyl-CoA (R00235, EC 6.2.1.1). Catalysed by acetyl-CoA synthetase: FAES_2797.
* Acetaldehyde <=> Acetate. Acetaldehyde + NAD+ + H2O <=> Acetate + NADH + H+ (R00710, EC 1.2.1.3). Catalysed by aldehyde dehydrogenase (NAD+): alkH (FAES_3829).
* Acetaldehyde <=> Acetate. Acetaldehyde + NADP+ + H2O <=> Acetate + NADPH + H+ (R00711, EC 1.2.1.-). Catalysed by aldehyde dehydrogenase: FAES_3117.
* Ethanol <=> Acetaldehyde. Ethanol + NADP+ <=> Acetaldehyde + NADPH + H+ (R00746, EC 1.1.1.2). Catalysed by alcohol dehydrogenase (NADP+): FAES_5203.
* D-Glucose 1-phosphate => alpha-D-Glucose. D-Glucose 1-phosphate + H2O <=> alpha-D-Glucose + Orthophosphate (R00947, EC 3.1.3.10). Catalysed by glucose-1-phosphatase: FAES_1427.
* D-Glucose 1-phosphate <=> alpha-D-Glucose 6-phosphate (R00959, EC 5.4.2.2). Catalysed by phosphoglucomutase: FAES_2581.

Name of this pathway: Glycolysis / Gluconeogenesis - Fibrella aestuarina
KEGG pathway fae00010
Class: Metabolism > Carbohydrate metabolism

Modules complete in this genome:
* Glycolysis, core module involving three-carbon compounds (M00002)
* Gluconeogenesis, oxaloacetate => fructose-6P (M00003)
* Glycolysis (Embden-Meyerhof pathway), glucose => pyruvate (M00001)
* Pyruvate oxidation, pyruvate => acetyl-CoA (M00307)
